SECTM1: predicted functional interactions
Reactome functional interaction network. Organism: Homo sapiens.

- SECTM1 has a predicted functional interaction (classifier score) with CD7 (0.89).